Riboflavin biosynthesis in Granulibacter bethesdensis CGDNIH1

Class: Cofactor biosynthesis. Proteins placed by automatic annotation (unreviewed entries).

Sub-pathway: 2-hydroxy-3-oxobutyl phosphate from D-ribulose 5-phosphate
Step 1 of 1: 3,4-dihydroxy-2-butanone-4-phosphate synthase (EC 4.1.99.12). Genes: ribB (GbCGDNIH1_1005, Q0BTE9)
  D-ribulose 5-phosphate = (2S)-2-hydroxy-3-oxobutyl phosphate + formate + H(+) [RHEA:18457]

Sub-pathway: riboflavin from 2-hydroxy-3-oxobutyl phosphate and 5-amino-6-(D-ribitylamino)uracil
Step 1 of 2: 6,7-dimethyl-8-ribityllumazine synthase (EC 2.5.1.78). Genes: ribH (GbCGDNIH1_1004, Q0BTF0)
  (2S)-2-hydroxy-3-oxobutyl phosphate + 5-amino-6-(D-ribitylamino)uracil = 6,7-dimethyl-8-(1-D-ribityl)lumazine + phosphate + 2 H2O + H(+) [RHEA:26152]
